# Coenzyme metabolism > iron-sulfur cluster assembly machinery > plastidial SUF system > transfer phase > redox-dependent regulator (BolA4)

Organism: Capsicum annuum
Source: MapMan bin assignment (PLAZA 5.0)

Genes assigned to this bin (1):
- CAN.G732.29

Identifier: 7.11.1.2.5
Parent bin: Coenzyme metabolism > iron-sulfur cluster assembly machinery > plastidial SUF system > transfer phase
